Organism: Paenibacillus lutrae. Proteins placed by automatic annotation (unreviewed entries).

Sub-pathway: menaquinol from 1,4-dihydroxy-2-naphthoate
Step 2 of 2: demethylmenaquinone methyltransferase (EC 2.1.1.163). Genes: menG (EDM21_09260, A0A7X3FHJ1), menG (EDM21_11030, A0A7X3FHT9)
  a 2-demethylmenaquinol + S-adenosyl-L-methionine = a menaquinol + S-adenosyl-L-homocysteine + H(+) [RHEA:42640]

Not placed at a step:
Member: futalosine hydrolase (EC 3.2.2.26). Genes: mqnB (EDM21_16285, A0A7X3K0G2)
  futalosine + H2O = dehypoxanthine futalosine + hypoxanthine [RHEA:25904]
Member: aminodeoxyfutalosine synthase (EC 2.5.1.120). Genes: mqnE (EDM21_19750, A0A7X3K133)
  3-[(1-carboxyvinyl)-oxy]benzoate + S-adenosyl-L-methionine + H2O = 6-amino-6-deoxyfutalosine + hydrogencarbonate + L-methionine + H(+) [RHEA:33075]
Member: cyclic dehypoxanthinyl futalosine synthase (EC 1.21.98.1). Genes: mqnC (EDM21_05545, A0A7X3FG28)
  dehypoxanthine futalosine + S-adenosyl-L-methionine = cyclic dehypoxanthinylfutalosinate + 5'-deoxyadenosine + L-methionine + H(+) [RHEA:33083]
Member: 5,8-dihydroxy-2-naphthoate synthase (EC 4.1.99.29). Genes: mqnD (EDM21_16280, A0A7X3K0K7)
  cyclic dehypoxanthinylfutalosinate = 1,4-dihydroxy-6-naphthoate + dihydroxyacetone [RHEA:33087]
Member: chorismate dehydratase (EC 4.2.1.151). Genes: mqnA (EDM21_11015, A0A7X3FI27)
  chorismate = 3-[(1-carboxyvinyl)-oxy]benzoate + H2O [RHEA:40051]
Other members. Genes: EDM21_20685 (A0A7X3K141)

Pathway: menaquinone biosynthesis (quinol/quinone metabolism) in Paenibacillus lutrae.
